ORGLA07G0057000 targets (part 3 of 5)
Oryza glaberrima, PlantRegMap

Method: promoter motif matches that lie in conserved elements or pass the FunTFBS conservation filter

Targets with a motif in a conserved element, continued:
EPlOGLG00000040809, EPlOGLG00000040941, EPlOGLG00000040943, EPlOGLG00000040973, EPlOGLG00000040976, EPlOGLG00000040982, EPlOGLG00000041013, EPlOGLG00000041055, EPlOGLG00000041063, EPlOGLG00000041082, MCM7, MENG, MLO, Ogl11g0041H03_3, ORGLA01G0000500, ORGLA01G0000700, ORGLA01G0001600, ORGLA01G0001900, ORGLA01G0002900, ORGLA01G0003500, ORGLA01G0003800, ORGLA01G0004100, ORGLA01G0004800, ORGLA01G0005000, ORGLA01G0005700,
ORGLA01G0007200, ORGLA01G0007300, ORGLA01G0009000, ORGLA01G0011300, ORGLA01G0011400, ORGLA01G0012100, ORGLA01G0012600, ORGLA01G0015100, ORGLA01G0015300, ORGLA01G0015900, ORGLA01G0016000, ORGLA01G0016100, ORGLA01G0018400, ORGLA01G0018700, ORGLA01G0019800, ORGLA01G0021000, ORGLA01G0022900, ORGLA01G0023000, ORGLA01G0023700, ORGLA01G0023800, ORGLA01G0024000, ORGLA01G0026600, ORGLA01G0027600, ORGLA01G0029000, ORGLA01G0029100,
ORGLA01G0029200, ORGLA01G0029500, ORGLA01G0029600, ORGLA01G0030100, ORGLA01G0030200, ORGLA01G0030300, ORGLA01G0031900, ORGLA01G0035100, ORGLA01G0036700, ORGLA01G0037300, ORGLA01G0038800, ORGLA01G0039500, ORGLA01G0040200, ORGLA01G0040400, ORGLA01G0040500, ORGLA01G0041000, ORGLA01G0041500, ORGLA01G0042500, ORGLA01G0044100, ORGLA01G0044600, ORGLA01G0045800, ORGLA01G0046100, ORGLA01G0046200, ORGLA01G0046500, ORGLA01G0046700,
ORGLA01G0046800, ORGLA01G0047700, ORGLA01G0047900, ORGLA01G0048700, ORGLA01G0049000, ORGLA01G0049900, ORGLA01G0050200, ORGLA01G0051000, ORGLA01G0051100, ORGLA01G0051400, ORGLA01G0051500, ORGLA01G0051700, ORGLA01G0051800, ORGLA01G0052900, ORGLA01G0054300, ORGLA01G0054400, ORGLA01G0058000, ORGLA01G0058200, ORGLA01G0058400, ORGLA01G0060900, ORGLA01G0061900, ORGLA01G0062500, ORGLA01G0063400, ORGLA01G0065100, ORGLA01G0065500,
ORGLA01G0065800, ORGLA01G0066600, ORGLA01G0067300, ORGLA01G0068000, ORGLA01G0069500, ORGLA01G0069600, ORGLA01G0071300, ORGLA01G0071500, ORGLA01G0071700, ORGLA01G0072600, ORGLA01G0072800, ORGLA01G0073700, ORGLA01G0074000, ORGLA01G0074200, ORGLA01G0075200, ORGLA01G0076700, ORGLA01G0077600, ORGLA01G0078100, ORGLA01G0078200, ORGLA01G0078700, ORGLA01G0079100, ORGLA01G0079400, ORGLA01G0080900, ORGLA01G0081200, ORGLA01G0081500,
ORGLA01G0081700, ORGLA01G0083600, ORGLA01G0083800, ORGLA01G0084700, ORGLA01G0086000, ORGLA01G0086100, ORGLA01G0086300, ORGLA01G0087000, ORGLA01G0087400, ORGLA01G0087800, ORGLA01G0088100, ORGLA01G0088300, ORGLA01G0088800, ORGLA01G0089600, ORGLA01G0090300, ORGLA01G0090500, ORGLA01G0092100, ORGLA01G0092500, ORGLA01G0092700, ORGLA01G0094300, ORGLA01G0094400, ORGLA01G0095900, ORGLA01G0096000, ORGLA01G0096100, ORGLA01G0096200,
ORGLA01G0096300, ORGLA01G0096500, ORGLA01G0096800, ORGLA01G0097000, ORGLA01G0097100, ORGLA01G0097200, ORGLA01G0098200, ORGLA01G0098700, ORGLA01G0098900, ORGLA01G0100500, ORGLA01G0100600, ORGLA01G0101000, ORGLA01G0102500, ORGLA01G0103800, ORGLA01G0105500, ORGLA01G0105600, ORGLA01G0106100, ORGLA01G0106800, ORGLA01G0109600, ORGLA01G0109700, ORGLA01G0109900, ORGLA01G0110700, ORGLA01G0113400, ORGLA01G0113900, ORGLA01G0114000,
ORGLA01G0115300, ORGLA01G0115900, ORGLA01G0117000, ORGLA01G0117300, ORGLA01G0117700, ORGLA01G0119500, ORGLA01G0120200, ORGLA01G0120500, ORGLA01G0121800, ORGLA01G0123900, ORGLA01G0126400, ORGLA01G0126700, ORGLA01G0126800, ORGLA01G0127500, ORGLA01G0129000, ORGLA01G0129800, ORGLA01G0130200, ORGLA01G0131000, ORGLA01G0134000, ORGLA01G0134100, ORGLA01G0134900, ORGLA01G0135000, ORGLA01G0140000, ORGLA01G0140100, ORGLA01G0141500,
ORGLA01G0142300, ORGLA01G0144400, ORGLA01G0145400, ORGLA01G0146400, ORGLA01G0146500, ORGLA01G0147400, ORGLA01G0148000, ORGLA01G0148600, ORGLA01G0148800, ORGLA01G0150000, ORGLA01G0153700, ORGLA01G0154000, ORGLA01G0154900, ORGLA01G0155100, ORGLA01G0155300, ORGLA01G0155500, ORGLA01G0156200, ORGLA01G0156500, ORGLA01G0157600, ORGLA01G0158200, ORGLA01G0158800, ORGLA01G0160000, ORGLA01G0160600, ORGLA01G0160800, ORGLA01G0160900,
ORGLA01G0161000, ORGLA01G0161400, ORGLA01G0162600, ORGLA01G0162700, ORGLA01G0164000, ORGLA01G0164100, ORGLA01G0164200, ORGLA01G0166100, ORGLA01G0166700, ORGLA01G0166900, ORGLA01G0167500, ORGLA01G0168000, ORGLA01G0168100, ORGLA01G0168300, ORGLA01G0168500, ORGLA01G0168700, ORGLA01G0168800, ORGLA01G0169400, ORGLA01G0170800, ORGLA01G0171100, ORGLA01G0171400, ORGLA01G0174200, ORGLA01G0175200, ORGLA01G0175800, ORGLA01G0176400,
ORGLA01G0176800, ORGLA01G0177200, ORGLA01G0178200, ORGLA01G0178900, ORGLA01G0179100, ORGLA01G0179500, ORGLA01G0181900, ORGLA01G0182300, ORGLA01G0182600, ORGLA01G0182800, ORGLA01G0182900, ORGLA01G0183000, ORGLA01G0184200, ORGLA01G0184400, ORGLA01G0184600, ORGLA01G0185600, ORGLA01G0185800, ORGLA01G0185900, ORGLA01G0186500, ORGLA01G0186800, ORGLA01G0187600, ORGLA01G0188000, ORGLA01G0188100, ORGLA01G0188400, ORGLA01G0188700,
ORGLA01G0190700, ORGLA01G0191300, ORGLA01G0192900, ORGLA01G0194300, ORGLA01G0195700, ORGLA01G0196100, ORGLA01G0196800, ORGLA01G0197200, ORGLA01G0197700, ORGLA01G0198700, ORGLA01G0198800, ORGLA01G0199700, ORGLA01G0201300, ORGLA01G0203000, ORGLA01G0203700, ORGLA01G0204000, ORGLA01G0204300, ORGLA01G0204400, ORGLA01G0204700, ORGLA01G0206300, ORGLA01G0206800, ORGLA01G0207100, ORGLA01G0208300, ORGLA01G0208800, ORGLA01G0209000,
ORGLA01G0209500, ORGLA01G0210300, ORGLA01G0212000, ORGLA01G0213300, ORGLA01G0213600, ORGLA01G0214000, ORGLA01G0214300, ORGLA01G0214800, ORGLA01G0215700, ORGLA01G0215800, ORGLA01G0217100, ORGLA01G0217500, ORGLA01G0217800, ORGLA01G0219000, ORGLA01G0219100, ORGLA01G0219300, ORGLA01G0220300, ORGLA01G0221000, ORGLA01G0222000, ORGLA01G0222400, ORGLA01G0222900, ORGLA01G0223500, ORGLA01G0223900, ORGLA01G0224000, ORGLA01G0224200,
ORGLA01G0225700, ORGLA01G0226400, ORGLA01G0226500, ORGLA01G0226800, ORGLA01G0227100, ORGLA01G0228200, ORGLA01G0228700, ORGLA01G0230700, ORGLA01G0230800, ORGLA01G0231700, ORGLA01G0231800, ORGLA01G0232200, ORGLA01G0233200, ORGLA01G0233600, ORGLA01G0233800, ORGLA01G0233900, ORGLA01G0234100, ORGLA01G0234500, ORGLA01G0235100, ORGLA01G0236900, ORGLA01G0237800, ORGLA01G0237900, ORGLA01G0238600, ORGLA01G0239300, ORGLA01G0239400,
ORGLA01G0239700, ORGLA01G0239800, ORGLA01G0240800, ORGLA01G0240900, ORGLA01G0242300, ORGLA01G0243600, ORGLA01G0243700, ORGLA01G0243900, ORGLA01G0244400, ORGLA01G0244800, ORGLA01G0244900, ORGLA01G0245200, ORGLA01G0245400, ORGLA01G0246300, ORGLA01G0247100, ORGLA01G0247200, ORGLA01G0247700, ORGLA01G0247900, ORGLA01G0248100, ORGLA01G0248800, ORGLA01G0248900, ORGLA01G0249000, ORGLA01G0249100, ORGLA01G0249500, ORGLA01G0249600,
ORGLA01G0250400, ORGLA01G0250700, ORGLA01G0251400, ORGLA01G0251500, ORGLA01G0252500, ORGLA01G0253000, ORGLA01G0253200, ORGLA01G0253500, ORGLA01G0253600, ORGLA01G0253900, ORGLA01G0254200, ORGLA01G0254700, ORGLA01G0254900, ORGLA01G0255500, ORGLA01G0256400, ORGLA01G0259000, ORGLA01G0259100, ORGLA01G0259200, ORGLA01G0259300, ORGLA01G0261000, ORGLA01G0261100, ORGLA01G0262100, ORGLA01G0262600, ORGLA01G0263000, ORGLA01G0263900,
ORGLA01G0264000, ORGLA01G0264100, ORGLA01G0264600, ORGLA01G0265000, ORGLA01G0266600, ORGLA01G0267000, ORGLA01G0267100, ORGLA01G0269400, ORGLA01G0269500, ORGLA01G0270100, ORGLA01G0270500, ORGLA01G0270600, ORGLA01G0270800, ORGLA01G0271300, ORGLA01G0271700, ORGLA01G0272400, ORGLA01G0272500, ORGLA01G0272600, ORGLA01G0273000, ORGLA01G0273500, ORGLA01G0273600, ORGLA01G0273700, ORGLA01G0274300, ORGLA01G0274900, ORGLA01G0275400,
ORGLA01G0275500, ORGLA01G0276000, ORGLA01G0276300, ORGLA01G0277700, ORGLA01G0277900, ORGLA01G0278500, ORGLA01G0278900, ORGLA01G0279100, ORGLA01G0279800, ORGLA01G0280500, ORGLA01G0280600, ORGLA01G0281000, ORGLA01G0281200, ORGLA01G0281300, ORGLA01G0282400, ORGLA01G0282500, ORGLA01G0283000, ORGLA01G0283400, ORGLA01G0283800, ORGLA01G0284000, ORGLA01G0285300, ORGLA01G0285900, ORGLA01G0286400, ORGLA01G0287500, ORGLA01G0287600,
ORGLA01G0288000, ORGLA01G0288400, ORGLA01G0289600, ORGLA01G0290200, ORGLA01G0291900, ORGLA01G0292300, ORGLA01G0292400, ORGLA01G0293000, ORGLA01G0294000, ORGLA01G0295800, ORGLA01G0296000, ORGLA01G0296100, ORGLA01G0296900, ORGLA01G0297300, ORGLA01G0297600, ORGLA01G0297900, ORGLA01G0298000, ORGLA01G0300000, ORGLA01G0300100, ORGLA01G0300700, ORGLA01G0300800, ORGLA01G0300900, ORGLA01G0302400, ORGLA01G0302700, ORGLA01G0302900,
ORGLA01G0303300, ORGLA01G0303400, ORGLA01G0304500, ORGLA01G0304700, ORGLA01G0304900, ORGLA01G0305000, ORGLA01G0305500, ORGLA01G0305700, ORGLA01G0306300, ORGLA01G0306800, ORGLA01G0308200, ORGLA01G0308300, ORGLA01G0308500, ORGLA01G0308600, ORGLA01G0308800, ORGLA01G0309600, ORGLA01G0309900, ORGLA01G0310000, ORGLA01G0310100, ORGLA01G0310400, ORGLA01G0310800, ORGLA01G0311100, ORGLA01G0311600, ORGLA01G0312000, ORGLA01G0312200,
ORGLA01G0312600, ORGLA01G0312800, ORGLA01G0313000, ORGLA01G0313400, ORGLA01G0313800, ORGLA01G0314800, ORGLA01G0315600, ORGLA01G0316300, ORGLA01G0316400, ORGLA01G0316900, ORGLA01G0317400, ORGLA01G0317500, ORGLA01G0317600, ORGLA01G0317700, ORGLA01G0318400, ORGLA01G0318500, ORGLA01G0318600, ORGLA01G0319900, ORGLA01G0320100, ORGLA01G0320200, ORGLA01G0320600, ORGLA01G0320700, ORGLA01G0320900, ORGLA01G0322000, ORGLA01G0322200,
ORGLA01G0322700, ORGLA01G0322900, ORGLA01G0323100, ORGLA01G0323400, ORGLA01G0324100, ORGLA01G0324900, ORGLA01G0325100, ORGLA01G0325300, ORGLA01G0325700, ORGLA01G0326300, ORGLA01G0326800, ORGLA01G0327900, ORGLA01G0328000, ORGLA01G0328200, ORGLA01G0328300, ORGLA01G0328400, ORGLA01G0329200, ORGLA01G0329400, ORGLA01G0330100, ORGLA01G0330700, ORGLA01G0332300, ORGLA01G0332500, ORGLA01G0332900, ORGLA01G0333200, ORGLA01G0333600,
ORGLA01G0333800, ORGLA01G0334000, ORGLA01G0334800, ORGLA01G0334900, ORGLA01G0335200, ORGLA01G0336000, ORGLA01G0336300, ORGLA01G0337500, ORGLA01G0338300, ORGLA01G0338600, ORGLA01G0340000, ORGLA01G0341100, ORGLA01G0341900, ORGLA01G0342200, ORGLA01G0342700, ORGLA01G0343300, ORGLA01G0343800, ORGLA01G0344000, ORGLA01G0344100, ORGLA01G0345100, ORGLA01G0345200, ORGLA01G0345800, ORGLA01G0346000, ORGLA01G0346600, ORGLA01G0347100,
ORGLA01G0347400, ORGLA01G0348300, ORGLA01G0348500, ORGLA01G0349500, ORGLA01G0349900, ORGLA01G0350100, ORGLA01G0350200, ORGLA01G0350300, ORGLA01G0350900, ORGLA01G0353200, ORGLA01G0353400, ORGLA01G0353500, ORGLA01G0353900, ORGLA01G0354000, ORGLA01G0354300, ORGLA01G0354400, ORGLA01G0354500, ORGLA01G0354900, ORGLA01G0356500, ORGLA01G0356600, ORGLA01G0357000, ORGLA01G0357200, ORGLA01G0358700, ORGLA01G0358800, ORGLA01G0358900,
ORGLA01G0359700, ORGLA01G0359800, ORGLA01G0359900, ORGLA01G0360200, ORGLA01G0360300, ORGLA01G0361000, ORGLA01G0362100, ORGLA01G0362600, ORGLA01G0363500, ORGLA01G0363700, ORGLA01G0364200, ORGLA01G0364900, ORGLA01G0365500, ORGLA01G0365900, ORGLA01G0369000, ORGLA01G0369300, ORGLA01G0371100, ORGLA01G0371800, ORGLA01G0372400, ORGLA01G0372600, ORGLA01G0374500, ORGLA01G0376800, ORGLA01G0377200, ORGLA01G0377400, ORGLA01G0377500,
ORGLA01G0378700, ORGLA01G0379300, ORGLA01G0380000, ORGLA01G0380200, ORGLA01G0381300, ORGLA01G0381400, ORGLA01G0381700, ORGLA01G0382200, ORGLA01G0383100, ORGLA01G0383200, ORGLA01G0383300, ORGLA01G0383900, ORGLA01G0385000, ORGLA01G0386000, ORGLA01G0387000, ORGLA01G0387800, ORGLA01G0388600, ORGLA01G0388700, ORGLA01G0389200, ORGLA01G0389300, ORGLA01G0389400, ORGLA01G0391400, ORGLA01G0392700, ORGLA01G0392800, ORGLA01G0393400,
ORGLA01G0393600, ORGLA01G0394100, ORGLA01G0395200, ORGLA01G0395300, ORGLA01G0395400, ORGLA01G0395700, ORGLA01G0396500, ORGLA01G0396700, ORGLA01G0398500, ORGLA01G0398800, ORGLA01G0401100, ORGLA01G0402900, ORGLA01G0405200, ORGLA01G0405600, ORGLA01G0406500, ORGLA01G0407000, ORGLA01G0407500, ORGLA01G0412300, ORGLA01G0412700, ORGLA01G0413100, ORGLA02G0000700, ORGLA02G0002800, ORGLA02G0003700, ORGLA02G0003800, ORGLA02G0004100,
ORGLA02G0005100, ORGLA02G0005200, ORGLA02G0005300, ORGLA02G0006700, ORGLA02G0007100, ORGLA02G0008400, ORGLA02G0009300, ORGLA02G0009400, ORGLA02G0009600, ORGLA02G0009700, ORGLA02G0009900, ORGLA02G0010100, ORGLA02G0011700, ORGLA02G0012100, ORGLA02G0012400, ORGLA02G0012700, ORGLA02G0013500, ORGLA02G0016300, ORGLA02G0016800, ORGLA02G0017000, ORGLA02G0017500, ORGLA02G0018200, ORGLA02G0018400, ORGLA02G0018500, ORGLA02G0018800,
ORGLA02G0018900, ORGLA02G0019900, ORGLA02G0020100, ORGLA02G0020200, ORGLA02G0020400, ORGLA02G0021000, ORGLA02G0021300, ORGLA02G0021400, ORGLA02G0022300, ORGLA02G0022400, ORGLA02G0022700, ORGLA02G0023300, ORGLA02G0023400, ORGLA02G0023700, ORGLA02G0024000, ORGLA02G0024100, ORGLA02G0024400, ORGLA02G0027300, ORGLA02G0027400, ORGLA02G0028800, ORGLA02G0030500, ORGLA02G0033800, ORGLA02G0034600, ORGLA02G0034900, ORGLA02G0036100,
ORGLA02G0036300, ORGLA02G0041000, ORGLA02G0041300, ORGLA02G0041500, ORGLA02G0042800, ORGLA02G0042900, ORGLA02G0044000, ORGLA02G0044100, ORGLA02G0045300, ORGLA02G0045600, ORGLA02G0045800, ORGLA02G0046200, ORGLA02G0046800, ORGLA02G0048400, ORGLA02G0049300, ORGLA02G0049600, ORGLA02G0050200, ORGLA02G0051300, ORGLA02G0051800, ORGLA02G0052000, ORGLA02G0054400, ORGLA02G0054500, ORGLA02G0054600, ORGLA02G0056100, ORGLA02G0056800,
ORGLA02G0057500, ORGLA02G0057700, ORGLA02G0058100, ORGLA02G0058200, ORGLA02G0058500, ORGLA02G0059000, ORGLA02G0059200, ORGLA02G0060800, ORGLA02G0061100, ORGLA02G0061400, ORGLA02G0061700, ORGLA02G0062400, ORGLA02G0062600, ORGLA02G0063700, ORGLA02G0065600, ORGLA02G0065800, ORGLA02G0067300, ORGLA02G0068200, ORGLA02G0069400, ORGLA02G0069500, ORGLA02G0070200, ORGLA02G0070600, ORGLA02G0070700, ORGLA02G0070800, ORGLA02G0070900,
ORGLA02G0071100, ORGLA02G0071400, ORGLA02G0071900, ORGLA02G0072200, ORGLA02G0072700, ORGLA02G0073300, ORGLA02G0073400, ORGLA02G0073500, ORGLA02G0074500, ORGLA02G0075200, ORGLA02G0075300, ORGLA02G0075500, ORGLA02G0075700, ORGLA02G0076600, ORGLA02G0076800, ORGLA02G0077200, ORGLA02G0077300, ORGLA02G0077400, ORGLA02G0077500, ORGLA02G0079800, ORGLA02G0080200, ORGLA02G0080700, ORGLA02G0081800, ORGLA02G0081900, ORGLA02G0082900,
ORGLA02G0083000, ORGLA02G0083500, ORGLA02G0084800, ORGLA02G0086300, ORGLA02G0086900, ORGLA02G0089300, ORGLA02G0092100, ORGLA02G0092200, ORGLA02G0093200, ORGLA02G0093300, ORGLA02G0094400, ORGLA02G0094900, ORGLA02G0095400, ORGLA02G0096100, ORGLA02G0097300, ORGLA02G0097400, ORGLA02G0098000, ORGLA02G0098100, ORGLA02G0100500, ORGLA02G0100900, ORGLA02G0101400, ORGLA02G0102100, ORGLA02G0102800, ORGLA02G0104000, ORGLA02G0104200,
ORGLA02G0107100, ORGLA02G0108300, ORGLA02G0108600, ORGLA02G0109500, ORGLA02G0110000, ORGLA02G0110300, ORGLA02G0110700, ORGLA02G0112400, ORGLA02G0112500, ORGLA02G0113500, ORGLA02G0113900, ORGLA02G0115400, ORGLA02G0116000, ORGLA02G0116500, ORGLA02G0117300, ORGLA02G0117400, ORGLA02G0118500, ORGLA02G0119400, ORGLA02G0120900, ORGLA02G0122600, ORGLA02G0122800, ORGLA02G0123200, ORGLA02G0124400, ORGLA02G0124600, ORGLA02G0124900,
ORGLA02G0125200, ORGLA02G0125600, ORGLA02G0126000, ORGLA02G0127200, ORGLA02G0127500, ORGLA02G0127600, ORGLA02G0128400, ORGLA02G0129400, ORGLA02G0131400, ORGLA02G0133200, ORGLA02G0136300, ORGLA02G0137600, ORGLA02G0139600, ORGLA02G0141000, ORGLA02G0143500, ORGLA02G0145500, ORGLA02G0145900, ORGLA02G0146600, ORGLA02G0148100, ORGLA02G0148900, ORGLA02G0151100, ORGLA02G0154500, ORGLA02G0155200, ORGLA02G0156400, ORGLA02G0156800,
ORGLA02G0157600, ORGLA02G0157700, ORGLA02G0158800, ORGLA02G0159100, ORGLA02G0161100, ORGLA02G0161200, ORGLA02G0161500, ORGLA02G0161600, ORGLA02G0161700, ORGLA02G0164400, ORGLA02G0165300, ORGLA02G0166100, ORGLA02G0166800, ORGLA02G0167600, ORGLA02G0167700, ORGLA02G0168300, ORGLA02G0169300, ORGLA02G0169400, ORGLA02G0169600, ORGLA02G0169700, ORGLA02G0171500, ORGLA02G0172500, ORGLA02G0173300, ORGLA02G0173900, ORGLA02G0174100,
ORGLA02G0175000, ORGLA02G0175100, ORGLA02G0175600, ORGLA02G0175900, ORGLA02G0176000, ORGLA02G0176900, ORGLA02G0177100, ORGLA02G0177300, ORGLA02G0178400, ORGLA02G0178600, ORGLA02G0178800, ORGLA02G0178900, ORGLA02G0179800, ORGLA02G0179900, ORGLA02G0180300, ORGLA02G0181600, ORGLA02G0182200, ORGLA02G0182400, ORGLA02G0184200, ORGLA02G0184700, ORGLA02G0184900, ORGLA02G0185300, ORGLA02G0187500, ORGLA02G0187800, ORGLA02G0188300,
ORGLA02G0189000, ORGLA02G0190400, ORGLA02G0191200, ORGLA02G0191400, ORGLA02G0191800, ORGLA02G0192000, ORGLA02G0192200, ORGLA02G0192500, ORGLA02G0192700, ORGLA02G0193400, ORGLA02G0194000, ORGLA02G0195700, ORGLA02G0196000, ORGLA02G0196100, ORGLA02G0197000, ORGLA02G0197600, ORGLA02G0197700, ORGLA02G0198800, ORGLA02G0199300, ORGLA02G0200000, ORGLA02G0200100, ORGLA02G0201900, ORGLA02G0202200, ORGLA02G0202300, ORGLA02G0202400,
ORGLA02G0203300, ORGLA02G0203700, ORGLA02G0204100, ORGLA02G0205000, ORGLA02G0205100, ORGLA02G0205300, ORGLA02G0205400, ORGLA02G0206000, ORGLA02G0206100, ORGLA02G0206600, ORGLA02G0206900, ORGLA02G0207600, ORGLA02G0208900, ORGLA02G0209800, ORGLA02G0210900, ORGLA02G0211100, ORGLA02G0211200, ORGLA02G0211400, ORGLA02G0211500, ORGLA02G0212000, ORGLA02G0212200, ORGLA02G0212300, ORGLA02G0212800, ORGLA02G0213300, ORGLA02G0213400,
ORGLA02G0213700, ORGLA02G0214200, ORGLA02G0214300, ORGLA02G0215400, ORGLA02G0215600, ORGLA02G0218400, ORGLA02G0219600, ORGLA02G0220200, ORGLA02G0220300, ORGLA02G0220500, ORGLA02G0220600, ORGLA02G0220800, ORGLA02G0222500, ORGLA02G0222800, ORGLA02G0224600, ORGLA02G0224800, ORGLA02G0225100, ORGLA02G0225800, ORGLA02G0226400, ORGLA02G0226600, ORGLA02G0226900, ORGLA02G0227000, ORGLA02G0227600, ORGLA02G0228600, ORGLA02G0228800,
ORGLA02G0228900, ORGLA02G0229700, ORGLA02G0230600, ORGLA02G0230800, ORGLA02G0230900, ORGLA02G0231600, ORGLA02G0231900, ORGLA02G0232100, ORGLA02G0232800, ORGLA02G0234300, ORGLA02G0234600, ORGLA02G0234700, ORGLA02G0235200, ORGLA02G0236700, ORGLA02G0237100, ORGLA02G0237200, ORGLA02G0237400, ORGLA02G0238100, ORGLA02G0238300, ORGLA02G0238700, ORGLA02G0239100, ORGLA02G0239300, ORGLA02G0240500, ORGLA02G0240900, ORGLA02G0241500,
ORGLA02G0241900, ORGLA02G0243300, ORGLA02G0243500, ORGLA02G0243700, ORGLA02G0244300, ORGLA02G0244600, ORGLA02G0244700, ORGLA02G0245100, ORGLA02G0245800, ORGLA02G0246000, ORGLA02G0246400, ORGLA02G0246700, ORGLA02G0247000, ORGLA02G0247200, ORGLA02G0247300, ORGLA02G0247500, ORGLA02G0248100, ORGLA02G0248700, ORGLA02G0248800, ORGLA02G0249200, ORGLA02G0249300, ORGLA02G0249800, ORGLA02G0250500, ORGLA02G0250900, ORGLA02G0251000,
ORGLA02G0251200, ORGLA02G0251300, ORGLA02G0251400, ORGLA02G0251600, ORGLA02G0251900, ORGLA02G0252500, ORGLA02G0252700, ORGLA02G0252900, ORGLA02G0253500, ORGLA02G0253900, ORGLA02G0254100, ORGLA02G0254200, ORGLA02G0255000, ORGLA02G0255300, ORGLA02G0255600, ORGLA02G0256200, ORGLA02G0256300, ORGLA02G0256900, ORGLA02G0257000, ORGLA02G0257400, ORGLA02G0257800, ORGLA02G0257900, ORGLA02G0258200, ORGLA02G0258300, ORGLA02G0258400,
ORGLA02G0259300, ORGLA02G0259500, ORGLA02G0260000, ORGLA02G0260400, ORGLA02G0261100, ORGLA02G0261800, ORGLA02G0263100, ORGLA02G0263200, ORGLA02G0266600, ORGLA02G0266700, ORGLA02G0266800, ORGLA02G0268200, ORGLA02G0268700, ORGLA02G0269200, ORGLA02G0269700, ORGLA02G0269800, ORGLA02G0270100, ORGLA02G0271400, ORGLA02G0272100, ORGLA02G0272300, ORGLA02G0272800, ORGLA02G0273100, ORGLA02G0274000, ORGLA02G0274100, ORGLA02G0274500,
ORGLA02G0274900, ORGLA02G0275000, ORGLA02G0275400, ORGLA02G0276000, ORGLA02G0277200, ORGLA02G0277400, ORGLA02G0278400, ORGLA02G0278500, ORGLA02G0279200, ORGLA02G0279600, ORGLA02G0280800, ORGLA02G0281000, ORGLA02G0281600, ORGLA02G0282200, ORGLA02G0283500, ORGLA02G0284600, ORGLA02G0284700, ORGLA02G0285200, ORGLA02G0285300, ORGLA02G0285500, ORGLA02G0285600, ORGLA02G0285800, ORGLA02G0286800, ORGLA02G0286900, ORGLA02G0287000,
ORGLA02G0287100, ORGLA02G0287600, ORGLA02G0287700, ORGLA02G0288600, ORGLA02G0288900, ORGLA02G0289200, ORGLA02G0289600, ORGLA02G0289900, ORGLA02G0290300, ORGLA02G0291600, ORGLA02G0292400, ORGLA02G0292800, ORGLA02G0292900, ORGLA02G0293100, ORGLA02G0293700, ORGLA02G0293800, ORGLA02G0294900, ORGLA02G0295400, ORGLA02G0296300, ORGLA02G0297800, ORGLA02G0297900, ORGLA02G0298200, ORGLA02G0300000, ORGLA02G0300300, ORGLA02G0301400,
ORGLA02G0301600, ORGLA02G0301800, ORGLA02G0301900, ORGLA02G0302400, ORGLA02G0302800, ORGLA02G0305400, ORGLA02G0305800, ORGLA02G0306100, ORGLA02G0306200, ORGLA02G0308400, ORGLA02G0308700, ORGLA02G0309500, ORGLA02G0309900, ORGLA02G0311100, ORGLA02G0311200, ORGLA02G0311600, ORGLA02G0311700, ORGLA02G0311800, ORGLA02G0312100, ORGLA02G0312300, ORGLA02G0312500, ORGLA02G0312600, ORGLA02G0312700, ORGLA02G0312900, ORGLA02G0315200,
ORGLA02G0315600, ORGLA02G0315800, ORGLA02G0317500, ORGLA02G0317600, ORGLA02G0317700, ORGLA02G0319300, ORGLA02G0320000, ORGLA02G0320200, ORGLA02G0320600, ORGLA02G0321300, ORGLA02G0321500, ORGLA02G0321600, ORGLA02G0322600, ORGLA02G0323800, ORGLA02G0323900, ORGLA02G0324100, ORGLA02G0324400, ORGLA02G0325000, ORGLA02G0325100, ORGLA02G0326200, ORGLA02G0326300, ORGLA02G0326600, ORGLA02G0328300, ORGLA02G0328800, ORGLA02G0329100,
ORGLA02G0330000, ORGLA02G0330400, ORGLA02G0331000, ORGLA02G0331200, ORGLA02G0331600, ORGLA02G0332500, ORGLA02G0332600, ORGLA02G0333800, ORGLA02G0334100, ORGLA02G0334200, ORGLA02G0334300, ORGLA02G0334400, ORGLA02G0334700, ORGLA02G0334900, ORGLA02G0335000, ORGLA02G0335700, ORGLA02G0335800, ORGLA02G0336400, ORGLA02G0336500, ORGLA02G0336700, ORGLA02G0337600, ORGLA02G0337800, ORGLA02G0341000, ORGLA02G0343400, ORGLA02G0345400,
ORGLA02G0347900, ORGLA02G0349000, ORGLA02G0360200, ORGLA02G0360300, ORGLA02G0360600, ORGLA03G0000200, ORGLA03G0000500, ORGLA03G0003400, ORGLA03G0004200, ORGLA03G0004600, ORGLA03G0005900, ORGLA03G0006000, ORGLA03G0006500, ORGLA03G0006700, ORGLA03G0007200, ORGLA03G0007800, ORGLA03G0008000, ORGLA03G0008800, ORGLA03G0009000, ORGLA03G0009100, ORGLA03G0009500, ORGLA03G0009600, ORGLA03G0010000, ORGLA03G0010400, ORGLA03G0010700,
ORGLA03G0010800, ORGLA03G0011500, ORGLA03G0012200, ORGLA03G0012500, ORGLA03G0012700, ORGLA03G0013000, ORGLA03G0014200, ORGLA03G0014300, ORGLA03G0014700, ORGLA03G0015000, ORGLA03G0015400, ORGLA03G0015800, ORGLA03G0016400, ORGLA03G0017300, ORGLA03G0017800, ORGLA03G0018300, ORGLA03G0019800, ORGLA03G0020300, ORGLA03G0020400, ORGLA03G0021000, ORGLA03G0021600, ORGLA03G0021900, ORGLA03G0023000, ORGLA03G0024500, ORGLA03G0024700,
ORGLA03G0025000, ORGLA03G0025100, ORGLA03G0025800, ORGLA03G0025900, ORGLA03G0026400, ORGLA03G0026600, ORGLA03G0026700, ORGLA03G0026800, ORGLA03G0027200, ORGLA03G0027700, ORGLA03G0028200, ORGLA03G0028300, ORGLA03G0028500, ORGLA03G0030100, ORGLA03G0030600, ORGLA03G0031000, ORGLA03G0031200, ORGLA03G0031400, ORGLA03G0031800, ORGLA03G0034100, ORGLA03G0034200, ORGLA03G0035300, ORGLA03G0035400, ORGLA03G0036000, ORGLA03G0036900,
ORGLA03G0037000, ORGLA03G0037600, ORGLA03G0037800, ORGLA03G0039000, ORGLA03G0039100, ORGLA03G0039300, ORGLA03G0039400, ORGLA03G0039600, ORGLA03G0040900, ORGLA03G0041200, ORGLA03G0041400, ORGLA03G0042000, ORGLA03G0042100, ORGLA03G0042300, ORGLA03G0043500, ORGLA03G0044200, ORGLA03G0044600, ORGLA03G0044800, ORGLA03G0046200, ORGLA03G0046500, ORGLA03G0046900, ORGLA03G0047200, ORGLA03G0047800, ORGLA03G0048500, ORGLA03G0048900,
ORGLA03G0049300, ORGLA03G0049800, ORGLA03G0050500, ORGLA03G0050800, ORGLA03G0051400, ORGLA03G0052200, ORGLA03G0052900, ORGLA03G0053000, ORGLA03G0053300, ORGLA03G0055000, ORGLA03G0055100, ORGLA03G0056400, ORGLA03G0056900, ORGLA03G0057400, ORGLA03G0060200, ORGLA03G0061000, ORGLA03G0061300, ORGLA03G0061400, ORGLA03G0061500, ORGLA03G0061700, ORGLA03G0062100, ORGLA03G0062500, ORGLA03G0062700, ORGLA03G0063100, ORGLA03G0063500,
ORGLA03G0063800, ORGLA03G0064100, ORGLA03G0065000, ORGLA03G0065100, ORGLA03G0065900, ORGLA03G0066600, ORGLA03G0066700, ORGLA03G0068000, ORGLA03G0068200, ORGLA03G0068800, ORGLA03G0069300, ORGLA03G0069500, ORGLA03G0069600, ORGLA03G0069700, ORGLA03G0070100, ORGLA03G0070300, ORGLA03G0070800, ORGLA03G0070900, ORGLA03G0071000, ORGLA03G0071500, ORGLA03G0071900, ORGLA03G0072000, ORGLA03G0072100, ORGLA03G0072300, ORGLA03G0072500,
ORGLA03G0073100, ORGLA03G0073500, ORGLA03G0073600, ORGLA03G0074300, ORGLA03G0074900, ORGLA03G0076000, ORGLA03G0076100, ORGLA03G0076600, ORGLA03G0077400, ORGLA03G0078400, ORGLA03G0079000, ORGLA03G0079500, ORGLA03G0080200, ORGLA03G0080300, ORGLA03G0081200, ORGLA03G0081400, ORGLA03G0081500, ORGLA03G0082800, ORGLA03G0085100, ORGLA03G0085800, ORGLA03G0086100, ORGLA03G0086900, ORGLA03G0087300, ORGLA03G0087400, ORGLA03G0087900,
ORGLA03G0088500, ORGLA03G0088700, ORGLA03G0088800, ORGLA03G0089100, ORGLA03G0089600, ORGLA03G0090200, ORGLA03G0091200, ORGLA03G0091700, ORGLA03G0092800, ORGLA03G0093900, ORGLA03G0094800, ORGLA03G0095100, ORGLA03G0095200, ORGLA03G0095300, ORGLA03G0096300, ORGLA03G0096500, ORGLA03G0096600, ORGLA03G0097400, ORGLA03G0098500, ORGLA03G0098900, ORGLA03G0099500, ORGLA03G0100300, ORGLA03G0100400, ORGLA03G0102200, ORGLA03G0102300,
ORGLA03G0102700, ORGLA03G0102800, ORGLA03G0103500, ORGLA03G0103600, ORGLA03G0103800, ORGLA03G0103900, ORGLA03G0104200, ORGLA03G0104500, ORGLA03G0104800, ORGLA03G0105500, ORGLA03G0106700, ORGLA03G0108000, ORGLA03G0108700, ORGLA03G0109000, ORGLA03G0109100, ORGLA03G0110100, ORGLA03G0110200, ORGLA03G0110500, ORGLA03G0110700, ORGLA03G0111200, ORGLA03G0111500, ORGLA03G0111900, ORGLA03G0112200, ORGLA03G0112400, ORGLA03G0112600,
ORGLA03G0113000, ORGLA03G0113100, ORGLA03G0113200, ORGLA03G0113600, ORGLA03G0113900, ORGLA03G0114100, ORGLA03G0114500, ORGLA03G0114700, ORGLA03G0114900, ORGLA03G0115300, ORGLA03G0115600, ORGLA03G0115800, ORGLA03G0116200, ORGLA03G0116900, ORGLA03G0117700, ORGLA03G0117800, ORGLA03G0118100, ORGLA03G0119000, ORGLA03G0119100, ORGLA03G0119500, ORGLA03G0120100, ORGLA03G0120200, ORGLA03G0120300, ORGLA03G0121100, ORGLA03G0121200,
ORGLA03G0121500, ORGLA03G0121900, ORGLA03G0122600, ORGLA03G0122900, ORGLA03G0123200, ORGLA03G0123700, ORGLA03G0124600, ORGLA03G0125200, ORGLA03G0125700, ORGLA03G0126200, ORGLA03G0126500, ORGLA03G0127600, ORGLA03G0128100, ORGLA03G0128500, ORGLA03G0129000, ORGLA03G0129200, ORGLA03G0129400, ORGLA03G0129500, ORGLA03G0130600, ORGLA03G0130800, ORGLA03G0131900, ORGLA03G0132700, ORGLA03G0133100, ORGLA03G0133500, ORGLA03G0133600,
ORGLA03G0133800, ORGLA03G0134000, ORGLA03G0134300, ORGLA03G0134400, ORGLA03G0134500, ORGLA03G0134900, ORGLA03G0135400, ORGLA03G0135700, ORGLA03G0136500, ORGLA03G0136600, ORGLA03G0136900, ORGLA03G0137100, ORGLA03G0137300, ORGLA03G0137700, ORGLA03G0137900, ORGLA03G0138200, ORGLA03G0138300, ORGLA03G0138700, ORGLA03G0139200, ORGLA03G0139700, ORGLA03G0140000, ORGLA03G0140900, ORGLA03G0141300, ORGLA03G0141400, ORGLA03G0142300,
ORGLA03G0142900, ORGLA03G0143000, ORGLA03G0144100, ORGLA03G0144800, ORGLA03G0145700, ORGLA03G0146200, ORGLA03G0146500, ORGLA03G0147200, ORGLA03G0148100, ORGLA03G0148500, ORGLA03G0148600, ORGLA03G0148900, ORGLA03G0150300, ORGLA03G0150400, ORGLA03G0151100, ORGLA03G0152100, ORGLA03G0152300, ORGLA03G0152500, ORGLA03G0153300, ORGLA03G0154400, ORGLA03G0155200, ORGLA03G0155600, ORGLA03G0155700, ORGLA03G0156500, ORGLA03G0157000
